# Protein homeostasis > protein quality control > ER Quality Control (ERQC) machinery > BiP chaperone system > co-chaperone (P58/ERdj6)

Organism: Citrus clementina
Source: MapMan bin assignment (PLAZA 5.0)

Genes assigned to this bin (1):
- LOC18039620 (dnaJ protein P58IPK homolog)

Identifier: 19.1.1.2.3
Parent bin: Protein homeostasis > protein quality control > ER Quality Control (ERQC) machinery > BiP chaperone system
